Carbohydrate-active enzymes of one genome, by CAZy family (locus or protein name [GenBank protein]).
Glycoside Hydrolases (GH) in 33 proteins; GlycosylTransferases (GT) in 38 proteins; Polysaccharide Lyases (PL) in 1 proteins; Carbohydrate Esterases (CE) in 1 proteins; Carbohydrate-Binding Modules (CBM) in 10 proteins

GH1
  JR338_06820 [QRN82156.1]
GH2
  JR338_03655 [QRN83857.1]
  JR338_12340 [QRN83171.1]
GH3
  JR338_04530 [QRN84020.1]
  JR338_11995 [QRN83107.1]
  JR338_09830 [QRN82711.1]
GH4
  JR338_01515 [QRN83459.1]
  JR338_13025 [QRN84502.1]
GH5
  JR338_10065 [QRN82755.1]
GH13
  JR338_03325 [QRN83801.1]
  JR338_00035 [QRN83184.1]
  JR338_05090 [QRN84118.1]
  JR338_05580 [QRN84211.1]
  JR338_02485 (TreS) [QRN83642.1]
  JR338_12460 [QRN84544.1]
  JR338_09760 [QRN82699.1]
  JR338_04495 [QRN84013.1]
GH16
  JR338_04550 [QRN84356.1]
  JR338_09545 [QRN84409.1]
  JR338_04545 [QRN84023.1]
GH23
  JR338_09805 [QRN84412.1]
  JR338_01090 [QRN83382.1]
GH25
  JR338_06860 [QRN82164.1]
GH31
  JR338_03625 [QRN83851.1]
GH36
  JR338_05340 [QRN84164.1]
GH38
  JR338_00620 [QRN83295.1]
GH57
  JR338_01875 [QRN83526.1]
  JR338_03320 [QRN83800.1]
GH77
  JR338_03980 (MalQ) [QRN83914.1]
GH94
  JR338_04535 [QRN84021.1]
GH127
  JR338_12665 [QRN84581.1]
GH161
  JR338_04540 [QRN84022.1]
GHnc
  JR338_03510 [QRN83833.1]
GT2
  JR338_10365 [QRN82812.1]
  JR338_08220 [QRN82414.1]
  JR338_08230 [QRN82416.1]
  JR338_11425 [QRN83010.1]
  JR338_08305 [QRN82430.1]
  JR338_10970 [QRN82926.1]
  JR338_05170 [QRN84132.1]
  JR338_11420 [QRN83009.1]
  JR338_07700 [QRN82324.1]
  JR338_10635 [QRN82862.1]
  JR338_09500 [QRN84408.1]
  JR338_08595 [QRN82481.1]
  JR338_11565 [QRN83033.1]
  JR338_08265 [QRN82422.1]
  JR338_06505 [QRN82100.1]
  JR338_11475 [QRN83020.1]
GT4
  JR338_04775 [QRN84062.1]
  JR338_08325 [QRN82434.1]
  JR338_07925 [QRN82362.1]
  JR338_07920 [QRN82361.1]
  JR338_12325 [QRN84438.1]
  JR338_01215 [QRN83405.1]
  JR338_07915 [QRN82360.1]
  JR338_10805 [QRN82894.1]
  JR338_12320 [QRN83168.1]
  JR338_08390 [QRN82445.1]
  JR338_11430 [QRN83011.1]
GT5
  JR338_03975 [QRN83913.1]
GT28
  JR338_00965 (MurG) [QRN83358.1]
  JR338_08885 [QRN82535.1]
  JR338_05300 [QRN84157.1]
GT35
  JR338_09385 (GlgP) (fragment) [QRN82631.1]
GT51
  JR338_05590 [QRN84213.1]
GT119
  JR338_02390 [QRN83625.1]
  JR338_00970 [QRN83359.1]
  JR338_02125 [QRN83573.1]
GTnc
  JR338_04040 [QRN83925.1]
  JR338_05790 (NrfB) [QRN84248.1]
PLnc
  JR338_10815 [QRN82896.1]
CE14
  JR338_06640 [QRN82122.1]
CBM50
  JR338_11600 [QRN83040.1]
  JR338_03010 [QRN83741.1]
  JR338_05440 [QRN84184.1]
  JR338_10830 [QRN82899.1]
  JR338_09540 [QRN82658.1]
  JR338_05455 [QRN84187.1]
  JR338_12265 [QRN83158.1]
  JR338_08640 [QRN82490.1]
CBM50+CBM50
  JR338_03250 [QRN83787.1]
  JR338_10200 [QRN82779.1]

Together, these records describe Chloroflexota bacterium ZRK35.